Ribosome 50S subunit in Methanogenium organophilum DSM 3596

Genome GCF_026684035.1 (Euryarchaeota); 17 of 33 orthologous groups present.

- RplA, Ribosomal protein L1 (COG0081): OU421_RS04265 (WP_268187371.1, 214 aa)
- RplB, Ribosomal protein L2 (COG0090): OU421_RS03195 (WP_268187172.1, 237 aa)
- RplC, Ribosomal protein L3 (COG0087): OU421_RS03210 (WP_268187175.1, 318 aa)
- RplD, Ribosomal protein L4 (COG0088): OU421_RS03205 (WP_268187174.1, 248 aa)
- RplE, Ribosomal protein L5 (COG0094): OU421_RS03145 (WP_268187162.1, 168 aa)
- RplF, Ribosomal protein L6P/L9E (COG0097): OU421_RS03130 (WP_268187159.1, 174 aa)
- RplJ, Ribosomal protein L10 (COG0244): OU421_RS04260 (WP_268187370.1, 282 aa)
- RplK, Ribosomal protein L11 (COG0080): OU421_RS04270 (WP_268187372.1, 158 aa)
- RplM, Ribosomal protein L13 (COG0102): OU421_RS12825 (WP_268186499.1, 140 aa)
- RplN, Ribosomal protein L14 (COG0093): OU421_RS03160 (WP_268187165.1, 132 aa)
- RplP, Ribosomal protein L16/L10AE (COG0197): OU421_RS02925 (WP_268187120.1, 168 aa)
- RplR, Ribosomal protein L18 (COG0256): OU421_RS03115 (WP_268187156.1, 175 aa)
- RplV, Ribosomal protein L22 (COG0091): OU421_RS03185 (WP_268187170.1, 151 aa)
- RplW, Ribosomal protein L23 (COG0089): OU421_RS03200 (WP_268187173.1, 82 aa)
- RplX, Ribosomal protein L24 (COG0198): OU421_RS03155 (WP_268187164.1, 121 aa)
- RpmC, Ribosomal protein L29 (COG0255): OU421_RS03175 (WP_268187168.1, 67 aa)
- RpmD, Ribosomal protein L30/L7E (COG1841): OU421_RS03105 (WP_268187154.1, 153 aa)
Not found in this genome: RplI (COG0359), RplL (COG0222), RplO (COG0200), RplQ (COG0203), RplS (COG0335), RplT (COG0292), RplU (COG0261), RplY (COG1825), RpmA (COG0211), RpmB (COG0227), RpmE (COG0254), RpmF (COG0333), RpmG (COG0267), RpmH (COG0230), RpmI (COG0291), RpmJ (COG0257)
